Flavin biosynthesis

Organism: Triticum urartu
Source: Plant Reactome R-TUR-1119379; GO: FAD biosynthetic process (GO:0006747)

Inferred computationally, by protein orthology, from the curated rice pathway; names of forms and residue numbers follow that pathway's proteins.

Parent pathway: Cofactor biosyntheses

Steps in order:

Step 1. GTP cyclohydrolase II
Inputs: 3 H2O + GTP
Outputs: 2,5-diamino-6-(ribosylamino)-4-(3H)-pyrimidinone 5'-phosphate + PPi + HCOOH
Compartment: cytosol
Catalyst: GTP cyclohydrolase II, GTP cyclohydrolase II activity (EC 3.5.4.25)
Where:
  2,5-diamino-6-(ribosylamino)-4-(3H)-pyrimidinone 5'-phosphate = 2,5-diamino-4-hydroxy-6-(5-phosphoribosylamino)pyrimidine
  HCOOH = formate
  GTP cyclohydrolase II = any of LOC125513261, LOC125520792
Followed by: step 2

Step 2. diaminohydroxyphosphoribosylaminopyrimidine deaminase
Inputs: 2,5-diamino-6-(ribosylamino)-4-(3H)-pyrimidinone 5'-phosphate + H2O
Outputs: 5-amino-6-(5'-phosphoribosylamino)uracil + NH3
Compartment: cytosol
Catalyst: Homologues of riboflavin biosynthesis protein ribD (LOC_OS03G02600.1), diaminohydroxyphosphoribosylaminopyrimidine deaminase activity (EC 3.5.4.26)
Where:
  5-amino-6-(5'-phosphoribosylamino)uracil = 5-amino-6-(5-phospho-beta-D-ribosylamino)uracil
  Homologues of riboflavin biosynthesis protein ribD (LOC_OS03G02600.1) = any of LOC125527543, TuG1812G0500005448.01
Followed by: step 3

Step 3. 5-amino-6-(5-phosphoribosylamino)uracil reductase
Inputs: 5-amino-6-(5'-phosphoribosylamino)uracil + NADPH + H+
Outputs: 5-amino-6-(5'-phosphoribitylamino)uracil + NADP+
Compartment: cytosol
Catalyst: Homologues of riboflavin biosynthesis protein ribD (LOC_OS03G02600.1), 5-amino-6-(5-phosphoribosylamino)uracil reductase activity (EC 1.1.1.193)
Where:
  5-amino-6-(5'-phosphoribitylamino)uracil = 5-amino-6-(5-phospho-D-ribitylamino)uracil

Step 4. riboflavin kinase
Inputs: RIB + ATP
Outputs: FMN + ADP
Compartment: cytosol
Catalyst: riboflavin kinase, riboflavin kinase activity (EC 2.7.1.26)
Where:
  RIB = riboflavin(1-)
  riboflavin kinase = any of FMN/FHY, Homologues of FAD synthetase (LOC_OS03G58710.1)
  Homologues of FAD synthetase (LOC_OS03G58710.1) = any of LOC125509188, TuG1812G0500002271.01
Followed by: step 5

Step 5. FAD synthetase
Inputs: FMN + ATP
Outputs: FAD + PPi
Compartment: cytosol
Catalyst: Homologues of FAD synthetase (LOC_OS03G58710.1), FMN adenylyltransferase activity (EC 2.7.7.2)

Members (7): FMN/FHY, LOC125509188, LOC125513261, LOC125520792, LOC125527543, TuG1812G0500002271.01, TuG1812G0500005448.01